Cholesterol biosynthesis pathway in hepatocytes
Bos taurus pathway, WikiPathways WP5329
This pathway was inferred from Homo sapiens pathway WP5329.gpml (WP5329_r140405) with a 82.0% conversion rate.
Classified as: cholesterol biosynthetic pathway; hepatocyte

This pathway was constructed based on the Brown et al 2021 book chapter (Cholesterol Synthesis), combined with the Reactome Cholesterol Synthesis pathway (DOI:10.3180/R-HSA-191273.7) and the WikiPathways WP4718 (Cholesterol metabolism with Bloch and Kandutsch-Russell pathways (Homo sapiens)). Additional information was incorporated based on the literature. All protein were curated for cell-specific (hepatocyte) isoforms.

Interactions (the order is not curated; it follows the arrows of the diagram):
1. Acetyl-CoA leads to Acetoacetyl-CoA (catalysed by ACAT2; WikiPathways WP4718)
2. Acetoacetyl-CoA leads to HMG-CoA (catalysed by HMGCS1; WikiPathways WP4718)
3. HMG-CoA leads to Mevalonic acid (catalysed by HMGCR; WikiPathways WP4718)
4. Mevalonic acid leads to Mevalonate-P (catalysed by MVK; WikiPathways WP4718)
5. Mevalonate-P leads to Mevalonate-PP (catalysed by PMVK; WikiPathways WP4718)
6. Mevalonate-PP leads to Isopentenyl diphosphate (catalysed by MVD; WikiPathways WP4718)
7. Isopentenyl diphosphate leads to DMAPP (catalysed by IDI1, IDI2; WikiPathways WP4718)
8. DMAPP leads to GPP (catalysed by GGPS1, FDPS; WikiPathways WP4718)
9. GPP leads to FAPP (catalysed by GGPS1, FDPS; WikiPathways WP4718)
10. FAPP leads to Presqualene diphosphate (catalysed by FDFT1 (FDFT1:Mg²⁺ complex); WikiPathways WP4718)
11. Presqualene diphosphate leads to Presqualene monophosphate (catalysed by PLPP6)
12. Presqualene diphosphate leads to SQNE (catalysed by FDFT1 (FDFT1:Mg²⁺ complex); WikiPathways WP4718)
13. SQNE leads to SQOX (catalysed by SQLE; WikiPathways WP4718)
14. SQOX leads to Diepoxy-Squalene (catalysed by SQLE; WikiPathways WP4718)
15. SQOX leads to LNSOL (catalysed by LSS; WikiPathways WP4718)
16. Diepoxy-Squalene is converted to 24,25-epoxycholesterol (WikiPathways WP4718)
17. LNSOL leads to 24,25-Dihydrolanosterol (catalysed by DHCR24)
18. LNSOL leads to FF-MAS (catalysed by CYP51A1; WikiPathways WP4718)
19. 24,25-Dihydrolanosterol leads to Dihydro-FF-MAS (catalysed by CYP51A1; WikiPathways WP4718)
20. Dihydro-FF-MAS leads to Dihydro-T-MAS (catalysed by TM7SF2, LBR; WikiPathways WP4718)
21. Dihydro-T-MAS is converted to Zymostenol (catalysed by MSMO1, NSDHL, HSD17B7; WikiPathways WP4718)
22. Zymostenol leads to Lathosterol (catalysed by EBP; WikiPathways WP4718)
23. Lathosterol leads to 7-Dehydrocholesterol (catalysed by SC5D; WikiPathways WP4718)
24. 7-Dehydrocholesterol leads to [Vitamin D (Calciferol metabolism)]
25. 7-Dehydrocholesterol leads to Cholesterol (catalysed by DHCR7)
26. Cholesterol inhibits DHCR24 (dashed line)
27. Cholesterol leads to 7alpha-hydroxycholesterol (catalysed by CYP7A1; WikiPathways WP4718)
28. Cholesterol leads to Cholestenone (WikiPathways WP4718)
29. Cholesterol modifies [Lipoproteins]
30. Cholesterol leads to 4beta-hydroxycholesterol (WikiPathways WP4718)
31. Cholesterol leads to 25-hydroxycholesterol (catalysed by CH25H; WikiPathways WP4718)
32. Cholesterol modifies [Bile]
33. Cholesterol leads to 24S-hydroxycholesterol (catalysed by CYP46A1; WikiPathways WP4718)
34. Cholesterol modifies [Steroid synthesis]
35. Cholesterol modifies [Cell membranes]
36. Cholesterol leads to 27-hydroxycholesterol (catalysed by CYP27A1; WikiPathways WP4718)
37. 7alpha-hydroxycholesterol leads to 7-oxocholesterol (WikiPathways WP4718)
38. 7alpha-hydroxycholesterol leads to [Bile]
39. 24S-hydroxycholesterol leads to [Bile]
40. 27-hydroxycholesterol leads to [Bile]
41. FF-MAS leads to Dihydro-FF-MAS (catalysed by DHCR24; WikiPathways WP4718)
42. FF-MAS leads to T-MAS (catalysed by TM7SF2, LBR; WikiPathways WP4718)
43. T-MAS leads to Dihydro-T-MAS (catalysed by DHCR24)
44. T-MAS is converted to Zymosterol (catalysed by MSMO1, NSDHL, HSD17B7; WikiPathways WP4718)
45. Zymosterol leads to Zymostenol (catalysed by DHCR24)
46. Zymosterol leads to Cholestadienol (catalysed by EBP; WikiPathways WP4718)
47. Cholestadienol leads to Lathosterol (catalysed by DHCR24)
48. Cholestadienol leads to 7-Dehydrodemosterol (catalysed by SC5D; WikiPathways WP4718)
49. 7-Dehydrodemosterol leads to 7-Dehydrocholesterol (catalysed by DHCR24)
50. 7-Dehydrodemosterol leads to Desmosterol (catalysed by DHCR7; WikiPathways WP4718)
51. Desmosterol leads to Cholesterol (catalysed by DHCR24; WikiPathways WP4718)
52. HMGCR leads to degradation (modified by 24,25-Dihydrolanosterol; -- "24,25-dihydrolanosterol mediates proteolytic degradation of HMGCR" NAS (non-traceable author statement) DOI: 10.1016/B978-0-12-824048-9.00005-5 --)
53. FASN [nucleus] is converted to FASN RNA [nucleus] (modified by SREBF2 [nucleus]; WikiPathways WP4718)
54. FASN RNA [nucleus] leads to [Fatty Acid Biosynthesis] [nucleus]
55. ACSL1 [nucleus] is converted to ACSL1 RNA [nucleus] (modified by SREBF2 [nucleus]; WikiPathways WP4718)
56. ACSL1 RNA [nucleus] leads to [Fatty Acid Biosynthesis] [nucleus]
57. ACSL3 [nucleus] is converted to ACSL3 RNA [nucleus] (modified by SREBF2 [nucleus]; WikiPathways WP4718)
58. ACSL3 RNA [nucleus] leads to [Fatty Acid Biosynthesis] [nucleus]
59. ACSL4 [nucleus] is converted to ACSL4 RNA [nucleus] (modified by SREBF2 [nucleus]; WikiPathways WP4718)
60. ACSL4 RNA [nucleus] leads to [Fatty Acid Biosynthesis] [nucleus]
61. ELOVL2 [nucleus] is converted to ELOVL2 RNA [nucleus] (modified by SREBF2 [nucleus]; WikiPathways WP4718)
62. ELOVL2 RNA [nucleus] leads to [Fatty Acid Biosynthesis] [nucleus]
63. ELOVL3 [nucleus] is converted to ELOVL3 RNA [nucleus] (modified by SREBF2 [nucleus]; WikiPathways WP4718)
64. ELOVL3 RNA [nucleus] leads to [Fatty Acid Biosynthesis] [nucleus]
65. ELOVL4 [nucleus] is converted to ELOVL4 RNA [nucleus] (modified by SREBF2 [nucleus]; WikiPathways WP4718)
66. ELOVL4 RNA [nucleus] leads to [Fatty Acid Biosynthesis] [nucleus]
67. ELOVL5 [nucleus] is converted to ELOVL5 RNA [nucleus] (modified by SREBF2 [nucleus]; WikiPathways WP4718)
68. ELOVL5 RNA [nucleus] leads to [Fatty Acid Biosynthesis] [nucleus]
69. ACAT2 [nucleus] is converted to ACAT2 RNA [nucleus] (modified by SREBF2 [nucleus]; WikiPathways WP4718)
70. ACAT2 RNA [nucleus] is converted to ACAT2
71. FADS1 [nucleus] is converted to FADS1 RNA [nucleus] (modified by SREBF2 [nucleus]; WikiPathways WP4718)
72. FADS1 RNA [nucleus] leads to [Fatty Acid Biosynthesis] [nucleus]
73. HMGCS1 [nucleus] is converted to HMGCS1 RNA [nucleus] (modified by SREBF2 [nucleus]; WikiPathways WP4718)
74. HMGCS1 RNA [nucleus] is converted to HMGCS1
75. FADS2 [nucleus] is converted to FADS2 RNA [nucleus] (modified by SREBF2 [nucleus]; WikiPathways WP4718)
76. FADS2 RNA [nucleus] leads to [Fatty Acid Biosynthesis] [nucleus]
77. HMGCS2 [nucleus] is converted to HMGCS2 RNA [nucleus] (modified by SREBF2 [nucleus]; WikiPathways WP4718)
78. HMGCS2 RNA [nucleus] leads to [Ketogenesis] [nucleus]
79. SCD [nucleus] is converted to SCD RNA [nucleus] (modified by SREBF2 [nucleus]; WikiPathways WP4718)
80. SCD RNA [nucleus] leads to [Fatty Acid Biosynthesis] [nucleus]
81. ACOT2 [nucleus] is converted to ACOT2 RNA [nucleus] (modified by SREBF2 [nucleus]; WikiPathways WP4718)
82. ACOT2 RNA [nucleus] leads to [Fatty Acid Biosynthesis] [nucleus]
83. ABCA1 [nucleus] is converted to ABCA1 RNA [nucleus] (modified by SREBF1 [nucleus]; WikiPathways WP4718)
84. ABCA1 RNA [nucleus] leads to [Sterol Eflux] [nucleus] (WikiPathways WP4718)
85. ABCG1 [nucleus] is converted to ABCG1 RNA [nucleus] (modified by SREBF1 [nucleus]; WikiPathways WP4718)
86. ABCG1 RNA [nucleus] leads to [Sterol Eflux] [nucleus] (WikiPathways WP4718)
87. MYLIP [nucleus] is converted to MYLIP RNA [nucleus] (modified by SREBF1 [nucleus]; WikiPathways WP4718)
88. MYLIP RNA [nucleus] leads to [LDLR degradation] [nucleus] (WikiPathways WP4718)
89. SREBF2 [nucleus] leads to SREBF2 [nucleus] (modified by Desmosterol, 25-hydroxycholesterol; WikiPathways WP4718)
90. SREBF2 [nucleus] leads to SREBF2 [nucleus]
91. NR1H2 [nucleus] leads to NR1H2 [nucleus] (modified by Desmosterol; WikiPathways WP4718)
92. NR1H2 [nucleus] leads to NR1H2 [nucleus] (WikiPathways WP4718)
93. NR1H3 [nucleus] leads to NR1H3 [nucleus] (modified by Desmosterol, 25-hydroxycholesterol; WikiPathways WP4718)
94. NR1H3 [nucleus] leads to NR1H3 [nucleus]
95. SREBF1 [nucleus] leads to SREBF1 [nucleus] (modified by NR1H3 [nucleus], NR1H2 [nucleus]; WikiPathways WP4718)
96. SREBF1 [nucleus] leads to SREBF1 [nucleus] (modified by Desmosterol, 25-hydroxycholesterol; WikiPathways WP4718)

Genes and proteins (47): GGPS1, SREBF2, CYP7A1, FDPS, FDFT1, SQLE, LSS, PMVK, CYP51A1, TM7SF2, LBR, MSMO1, NSDHL, MVK, HSD17B7, EBP, NR1H3, DHCR7, DHCR24, SC5D, ACAT2, PLPP6, HMGCR, HMGCS1, MVD, CYP46A1, CYP27A1, CH25H, NR1H2, IDI1, SREBF1, HMGCS2, FASN, ACSL1, ACSL3, ACSL4, ELOVL2, ELOVL3, ELOVL4, ELOVL5, FADS1, FADS2, SCD, ACOT2, MYLIP, ABCG1, ABCA1

Metabolites: 4beta-hydroxycholesterol (CHEBI:85778), 7alpha-hydroxycholesterol (CHEBI:17500), 24S-hydroxycholesterol (CHEBI:34310), 25-hydroxycholesterol (CHEBI:42977), Presqualene monophosphate (CHEBI:134117), 24,25-epoxycholesterol (CHEBI:41633), 27-hydroxycholesterol (CHEBI:17703), Diepoxy-Squalene (CHEBI:138307), Isopentenyl diphosphate (CHEBI:16584), Presqualene diphosphate (CHEBI:15442), 7-Dehydrocholesterol (CHEBI:17759), 24,25-Dihydrolanosterol (CHEBI:28113), 7-Dehydrodemosterol (CHEBI:27910), 7-oxocholesterol (CHEBI:64294), Cholestenone (CHEBI:16175), Dihydro-FF-MAS (CHEBI:78904), Acetoacetyl-CoA (CHEBI:15345), Mevalonate-PP (CHEBI:25350), Dihydro-T-MAS (CHEBI:87044), Mevalonate-P (CHEBI:25350), T-MAS (CHEBI:18364), Zymosterol (CHEBI:18252), Mevalonic acid (CHEBI:25351), Zymostenol (CHEBI:16608), FF-MAS (CHEBI:17813), Cholestadienol (CHEBI:145214), Desmosterol (CHEBI:17737), DMAPP (CHEBI:57623), Acetyl-CoA (CHEBI:15351), HMG-CoA (CHEBI:11814), GPP (CHEBI:17211), FAPP (CHEBI:50277), SQNE (CHEBI:15440), SQOX (CHEBI:78662), LNSOL (CHEBI:16521), Cholesterol (CHEBI:16113), Lathosterol (CHEBI:17168), Mg²⁺ (CHEBI:18420)

Linked pathways: Vitamin D (Calciferol metabolism); LDLR degradation; Sterol Eflux; Fatty Acid Biosynthesis; Lipoproteins; Bile; Steroid synthesis; Ketogenesis; Cell membranes
Diagram labels: Hepatocyte; Nucleus
Notes on components:
- [Vitamin D (Calciferol metabolism)]: The chemical reactions and pathways resulting in the formation of vitamin D, any of a group of related, fat-soluble compounds that are derived from delta-5,7 steroids and play a central role in calcium metabolism. Specific forms of vitamin D include calciferol (ergocalciferol; vitamin D2) and cholecalciferol (calciol; vitamin D3).
- [LDLR degradation]: Any process that modulates the frequency, rate or extent of the chemical reactions and pathways resulting in the breakdown of low-density lipoprotein particle receptors.
- [Sterol Eflux]: The process in which a sterol is transported across a membrane. Sterols are steroids with one or more hydroxyl groups and a hydrocarbon side-chain in the molecule.
- [Fatty Acid Biosynthesis]: The chemical reactions and pathways resulting in the formation of a fatty acid, any of the aliphatic monocarboxylic acids that can be liberated by hydrolysis from naturally occurring fats and oils. Fatty acids are predominantly straight-chain acids of 4 to 24 carbon atoms, which may be saturated or unsaturated; branched fatty acids and hydroxy fatty acids also occur, and very long chain acids of over 30 carbons are found in waxes.
- [Lipoproteins]: The activity of recognizing mature outer membrane lipoproteins in the inner membrane and releasing from the inner membrane so that they can be transported across the periplasmic space to their target location, the outer membrane. This function exists in diderm bacteria, mediated by the LolCDE complex. The chemical reactions and pathways involving cholesterol, cholest-5-en-3 beta-ol, the principal sterol of vertebrates and the precursor of many steroids, including bile acids and steroid hormones. It is a component of the plasma membrane lipid bilayer and of plasma lipoproteins and can be found in all animal tissues.
- [Bile]: The chemical reactions and pathways resulting in the formation of bile acids, any of a group of steroid carboxylic acids occurring in bile.
- [Steroid synthesis]: The chemical reactions and pathways resulting in the formation of steroids, compounds with a 1,2,cyclopentanoperhydrophenanthrene nucleus; includes de novo formation and steroid interconversion by modification.
- [Cell membranes]: A cellular process that results in the biosynthesis of constituent macromolecules, assembly, and arrangement of constituent parts of a membrane.
- HMGCS1: -- "Cytosolic HMGCS1 synthesises HMGCoA for cholesterol synthesis, whereas the related mitochondrial HMGCS2 produces HMG-CoA for ketogenesis and stimulates fatty acid oxidation." DOI: 10.1016/B978-0-12-824048-9.00005-5 -- Localized to the Nucleoplasm, Cytosol In addition localized to the Plasma membrane https://www.proteinatlas.org/ENSG00000112972-HMGCS1
- IDI2: IDI2 might catalize this reaction as well, however ther is no data supporting its occurrence in hepatocytes. https://www.proteinatlas.org/ENSG00000148377-IDI2/tissue/liver
References:
- Brown, Andrew J. et al. (2021) Chapter 10 - Cholesterol synthesis Biochemistry of Lipids, Lipoproteins and Membranes (Seventh Edition).
- Russell DW (1992) Cholesterol biosynthesis and metabolism. Cardiovasc Drugs Ther. PMID 1390320
- Gaylor JL (2002) Membrane-bound enzymes of cholesterol synthesis from lanosterol. Biochem Biophys Res Commun. PMID 11969204
- Herman GE (2003) Disorders of cholesterol biosynthesis: prototypic metabolic malformation syndromes. Hum Mol Genet. PMID 12668600
- Song BL et al. (2005) Insig-mediated degradation of HMG CoA reductase stimulated by lanosterol, an intermediate in the synthesis of cholesterol. Cell Metab. PMID 16054061
- Rudney H et al. (1986) Regulation of cholesterol biosynthesis. Annu Rev Nutr. PMID 3524618